Glycolysis in Haloarchaeobius iranensis

Class: Carbohydrate degradation. Proteins placed by automatic annotation (unreviewed entries).

Sub-pathway: D-glyceraldehyde 3-phosphate and glycerone phosphate from D-glucose
Step 2 of 4: glucose-6-phosphate isomerase (EC 5.3.1.9). Genes: pgi (SAMN05192554_12822, A0A1H0AMT0)
  alpha-D-glucose 6-phosphate = beta-D-fructose 6-phosphate [RHEA:11816]

Sub-pathway: D-glyceraldehyde 3-phosphate from glycerone phosphate
Step 1 of 1: triose-phosphate isomerase (EC 5.3.1.1). Genes: tpiA (SAMN05192554_102161, A0A1G9T6C0)
  D-glyceraldehyde 3-phosphate = dihydroxyacetone phosphate [RHEA:18585]

Sub-pathway: pyruvate from D-glyceraldehyde 3-phosphate
Step 1 of 5: glyceraldehyde-3-phosphate dehydrogenase (phosphorylating) (EC 1.2.1.12); glyceraldehyde-3-phosphate dehydrogenase (NAD(P)(+)) (phosphorylating) (EC 1.2.1.59). Genes: gap (SAMN05192554_10512, A0A1G9UUN9)
  D-glyceraldehyde 3-phosphate + phosphate + NAD(+) = (2R)-3-phospho-glyceroyl phosphate + NADH + H(+) [RHEA:10300]
  D-glyceraldehyde 3-phosphate + phosphate + NADP(+) = (2R)-3-phospho-glyceroyl phosphate + NADPH + H(+) [RHEA:10296]
Step 2 of 5: phosphoglycerate kinase (EC 2.7.2.3). Genes: pgk (SAMN05192554_103184, A0A1G9TXJ0)
  (2R)-3-phosphoglycerate + ATP = (2R)-3-phospho-glyceroyl phosphate + ADP [RHEA:14801]
Step 3 of 5: phosphoglycerate mutase (2,3-diphosphoglycerate-dependent) (EC 5.4.2.11); phosphoglycerate mutase (2,3-diphosphoglycerate-independent) (EC 5.4.2.12). Genes: gpmI (SAMN05192554_12228, A0A1G9ZUK4)
  (2R)-2-phosphoglycerate = (2R)-3-phosphoglycerate [RHEA:15901]
Step 4 of 5: phosphopyruvate hydratase (EC 4.2.1.11). Genes: eno (SAMN05192554_103229, A0A1G9U043)
  (2R)-2-phosphoglycerate = phosphoenolpyruvate + H2O [RHEA:10164]
Step 5 of 5: pyruvate kinase (EC 2.7.1.40). Genes: SAMN05192554_10966 (A0A1G9X0G5)
  pyruvate + ATP = phosphoenolpyruvate + ADP + H(+) [RHEA:18157]
